Ether lipid biosynthesis in Agelaius phoeniceus

Class: Glycerolipid metabolism. Proteins placed by automatic annotation (unreviewed entries).

Member: alkylglycerone-phosphate synthase (EC 2.5.1.26). Genes: Agps_2 (AGEPHO_R08959, A0A7K7KAE3), Agps_1 (AGEPHO_R08958, A0A7K7KAH7), Agps_0 (AGEPHO_R08956, A0A7K7KB88)
  a long chain fatty alcohol + a 1-acylglycerone 3-phosphate = a 1-O-alkylglycerone 3-phosphate + a long-chain fatty acid + H(+) [RHEA:36171]
